N-acetylneuraminate degradation in Lachnotalea glycerini

Class: Amino-sugar metabolism. Proteins placed by automatic annotation (unreviewed entries).

Sub-pathway: D-fructose 6-phosphate from N-acetylneuraminate
Step 5 of 5: glucosamine-6-phosphate deaminase (EC 3.5.99.6). Genes: nagB (CG710_012185, A0A371JDS5)
  alpha-D-glucosamine 6-phosphate + H2O = beta-D-fructose 6-phosphate + NH4(+) [RHEA:12172]
